Glyoxylate cycle in Streptomyces himalayensis subsp. aureolus

Class: Carbohydrate metabolism. Proteins placed by automatic annotation (unreviewed entries).

Sub-pathway: (S)-malate from isocitrate
Step 2 of 2: malate synthase (EC 2.3.3.9). Genes: H1V43_15835 (A0A7W2D1B3)
  glyoxylate + acetyl-CoA + H2O = (S)-malate + CoA + H(+) [RHEA:18181]
